Organism: Zea mays
Source: MapMan bin assignment (MapMan store resource 537)

Genes assigned to this bin (1):
- psbL (photosystem II protein L)

MapMan bin: Photosynthesis > photophosphorylation > photosystem II > PS-II complex > component PsbL
Identifier: 1.1.1.2.6
Parent bin: Photosynthesis > photophosphorylation > photosystem II > PS-II complex
